Protein translocation > peroxisome > importomer translocation system > cargo-receptor docking complex > component Pex13
Panicum hallii, MapMan bin assignment (PLAZA 5.0)

Identifier: 23.4.1.2.1
Parent bin: Protein translocation > peroxisome > importomer translocation system > cargo-receptor docking complex

Genes assigned to this bin (2):
- Pahal.2G027000
- Pahal.9G060700
